MapMan bin: Multi-process regulation > YDA-MAPK signalling module > MAPK kinase (MPK3/6)
Species: Zea mays
Database: MapMan bin assignment (MapMan store resource 537)
Identifier: 27.14.3
Parent bin: Multi-process regulation > YDA-MAPK signalling module

Genes assigned to this bin (4):
- LOC100286386 (uncharacterized LOC100286386)
- LOC541618 (MAP kinase 2)
- LOC100272353 (uncharacterized LOC100272353)
- LOC103639280 (uncharacterized LOC103639280)
